Calvin cycle in Blastochloris tepida

Class: Carbohydrate biosynthesis. Proteins placed by automatic annotation (unreviewed entries).

Member: fructose-bisphosphate aldolase (EC 4.1.2.13). Genes: cbbA (BLTE_02170, A0A348FW49)
  beta-D-fructose 1,6-bisphosphate = D-glyceraldehyde 3-phosphate + dihydroxyacetone phosphate [RHEA:14729]
